L-lysine degradation via saccharopine pathway in Corchorus capsularis

Class: Amino-acid degradation. Proteins placed by automatic annotation (unreviewed entries).

Sub-pathway: glutaryl-CoA from L-lysine
Step 6 of 6: dihydrolipoyllysine-residue succinyltransferase (EC 2.3.1.61). Genes: CCACVL1_11374 (A0A1R3ILM3)
  N(6)-[(R)-dihydrolipoyl]-L-lysyl-[protein] + succinyl-CoA = N(6)-[(R)-S(8)-succinyldihydrolipoyl]-L-lysyl-[protein] + CoA [RHEA:15213]

Not placed at a step:
Other members. Genes: CCACVL1_20805 (A0A1R3H9Q2)
